Na+-translocating Fd:NADH oxidoreductase in Aminithiophilus ramosus J.5.4.2-T.3.5.2

Genome GCF_018069705.1 (Synergistota); 6 of 6 orthologous groups present.

- RnfA, Na+-translocating ferredoxin:NAD+ oxidoreductase RNF, RnfA subunit (COG4657; EC 7.2.1.2): KAR29_RS13300 (WP_274373476.1, 192 aa)
  2 reduced [2Fe-2S]-[ferredoxin] + Na(+)(in) + NAD(+) + H(+) = 2 oxidized [2Fe-2S]-[ferredoxin] + Na(+)(out) + NADH
- RnfB, Na+-translocating ferredoxin:NAD+ oxidoreductase RNF, RnfB subunit (COG2878; EC 7.2.1.2): KAR29_RS13295 (WP_274373475.1, 275 aa)
  2 reduced [2Fe-2S]-[ferredoxin] + Na(+)(in) + NAD(+) + H(+) = 2 oxidized [2Fe-2S]-[ferredoxin] + Na(+)(out) + NADH
- RnfC, Na+-translocating ferredoxin:NAD+ oxidoreductase  RNF, RnfC subunit (COG4656; EC 7.2.1.2): KAR29_RS12015 (WP_274373224.1, 443 aa), KAR29_RS13320 (WP_274373480.1, 439 aa)
  2 reduced [2Fe-2S]-[ferredoxin] + Na(+)(in) + NAD(+) + H(+) = 2 oxidized [2Fe-2S]-[ferredoxin] + Na(+)(out) + NADH
- RnfD, Na+-translocating ferredoxin:NAD+ oxidoreductase  RNF, RnfD subunit (COG4658; EC 7.2.1.2): KAR29_RS13315 (WP_274373479.1, 312 aa)
  2 reduced [2Fe-2S]-[ferredoxin] + Na(+)(in) + NAD(+) + H(+) = 2 oxidized [2Fe-2S]-[ferredoxin] + Na(+)(out) + NADH
- RnfE, Na+-translocating ferredoxin:NAD+ oxidoreductase  RNF, RnfE subunit (COG4660; EC 7.2.1.2): KAR29_RS13305 (WP_274373477.1, 225 aa)
  2 reduced [2Fe-2S]-[ferredoxin] + Na(+)(in) + NAD(+) + H(+) = 2 oxidized [2Fe-2S]-[ferredoxin] + Na(+)(out) + NADH
- RnfG, Na+-translocating ferredoxin:NAD+ oxidoreductase RNF, RnfG subunit (COG4659; EC 7.2.1.2): KAR29_RS13310 (WP_274373478.1, 185 aa)
  2 reduced [2Fe-2S]-[ferredoxin] + Na(+)(in) + NAD(+) + H(+) = 2 oxidized [2Fe-2S]-[ferredoxin] + Na(+)(out) + NADH
